Lipoprotein biosynthesis (signal peptide cleavage) in Acetobacter pomorum

Class: Protein modification. Proteins placed by automatic annotation (unreviewed entries).

Other members. Genes: lspA (CSR02_07110, A0A2G4RCV0)
